EMBL GEMs Streptomyces griseoaurantiacus M045: Mannan Metabolism
Organism: Streptomyces griseoaurantiacus M045
3 reactions and 1 gene.
The model file names no subsystems; reactions are grouped by the subsystem or pathway that their identifiers have in BiGG, VMH, KEGG or MetaCyc, so a group may be only a fragment of its pathway.

reaction | equation | compartment | EC | gene rule | PMID
Mannase | H2O + Mannotetraose -> D-Mannose + Mannotriose (beta-1,4) | cytosol | - | WP_040893264.1 | -
Mannase | H2O + Mannotriose (beta-1,4) -> D-Mannose + Mannobiose (beta-1,4) | cytosol | - | WP_040893264.1 | -
Mannase | H2O + Mannobiose (beta-1,4) -> 2 D-Mannose | cytosol | - | WP_040893264.1 | -